One carbon pool by folate - Microvirga thermotolerans
KEGG pathway mico00670
Organism: Microvirga thermotolerans (Prokaryotes > Bacteria > Alphaproteobacteria > Microvirga)
The steps and any description are KEGG's general ones. This genome's genes are matched to them by orthology.
Class: Metabolism > Metabolism of cofactors and vitamins

## C1-unit interconversion, prokaryotes (module M00140, partly present)
1) Tetrahydrofolate <=> 5,10-Methylenetetrahydrofolate. 5,10-Methylenetetrahydrofolate + Glycine + H2O <=> Tetrahydrofolate + L-Serine (R00945, EC 2.1.2.1). Catalysed by glycine hydroxymethyltransferase: GDR74_10360.
2) 5,10-Methylenetetrahydrofolate <=> 5,10-Methenyltetrahydrofolate. 5,10-Methylenetetrahydrofolate + NADP+ <=> 5,10-Methenyltetrahydrofolate + NADPH (R01220, EC 1.5.1.5). Catalysed by methylenetetrahydrofolate dehydrogenase (NADP+) / methenyltetrahydrofolate cyclohydrolase: folD (GDR74_02475).
3) 5,10-Methenyltetrahydrofolate <=> 10-Formyltetrahydrofolate. 5,10-Methenyltetrahydrofolate + H2O <=> 10-Formyltetrahydrofolate + H+ (R01655, EC 3.5.4.9). Catalysed by methylenetetrahydrofolate dehydrogenase (NADP+) / methenyltetrahydrofolate cyclohydrolase: folD.
4) 10-Formyltetrahydrofolate <=> Tetrahydrofolate. Reaction R00943. No gene is listed for this step.

## Further reactions
* 5-Methyltetrahydrofolate <=> Tetrahydrofolate. 5-Methyltetrahydrofolate + L-Homocysteine <=> Tetrahydrofolate + L-Methionine (R00946, EC 2.1.1.13). Catalysed by 5-methyltetrahydrofolate--homocysteine methyltransferase: metH (GDR74_13455).
* Tetrahydrofolate <=> 5,10-Methylenetetrahydrofolate. [Protein]-S8-aminomethyldihydrolipoyllysine + Tetrahydrofolate <=> Dihydrolipoylprotein + 5,10-Methylenetetrahydrofolate + Ammonia (R04125, EC 2.1.2.10). Catalysed by glycine cleavage system T protein (aminomethyltransferase): gcvT (GDR74_06000).
* 5,10-Methylenetetrahydrofolate <=> Dihydrofolate. dUMP + 5,10-Methylenetetrahydrofolate <=> Dihydrofolate + dTMP (R02101, EC 2.1.1.45). Catalysed by thymidylate synthase: GDR74_07140.
* Dihydrofolate <=> Tetrahydrofolate. Tetrahydrofolate + NAD+ <=> Dihydrofolate + NADH + H+ (R00936, EC 1.5.1.3). Catalysed by dihydrofolate reductase: GDR74_07155.
* Dihydrofolate <=> Tetrahydrofolate. Tetrahydrofolate + NADP+ <=> Dihydrofolate + NADPH + H+ (R00939, EC 1.5.1.3). Catalysed by dihydrofolate reductase: GDR74_07155.
* 5,10-Methylenetetrahydrofolate => 5-Methyltetrahydrofolate. 5-Methyltetrahydrofolate + NAD+ <=> 5,10-Methylenetetrahydrofolate + NADH + H+ (R07168, EC 1.5.1.54). Catalysed by methylenetetrahydrofolate reductase (NADH): metF (GDR74_13460).
* 5,10-Methenyltetrahydrofolate => Folinic acid. Folinic acid <=> 5,10-Methenyltetrahydrofolate + H2O (R02300, EC 2.1.2.10). Catalysed by glycine cleavage system T protein (aminomethyltransferase): gcvT.
* Folinic acid => 5,10-Methenyltetrahydrofolate. ATP + Folinic acid + H+ <=> ADP + Orthophosphate + 5,10-Methenyltetrahydrofolate (R02301, EC 6.3.3.2). Catalysed by 5-formyltetrahydrofolate cyclo-ligase: GDR74_04095.
* 5,10-Methenyltetrahydrofolate => Tetrahydrofolate. 5'-Phosphoribosylglycinamide + 5,10-Methenyltetrahydrofolate + H2O <=> 5'-Phosphoribosyl-N-formylglycinamide + Tetrahydrofolate (R04326, EC 2.1.2.2). Catalysed by phosphoribosylglycinamide formyltransferase 1: GDR74_08500.
* 10-Formyltetrahydrofolate => Tetrahydrofolate. 10-Formyltetrahydrofolate + H2O <=> Formate + Tetrahydrofolate (R00944, EC 3.5.1.10). Catalysed by formyltetrahydrofolate deformylase: purU (GDR74_12580).
* 10-Formyltetrahydrofolate => Tetrahydrofolate. L-Methionyl-tRNA + 10-Formyltetrahydrofolate <=> Tetrahydrofolate + N-Formylmethionyl-tRNA (R03940, EC 2.1.2.9). Catalysed by methionyl-tRNA formyltransferase: GDR74_12410, GDR74_14995.
* 10-Formyltetrahydrofolate <=> Tetrahydrofolate. 10-Formyltetrahydrofolate + 5'-Phosphoribosylglycinamide <=> Tetrahydrofolate + 5'-Phosphoribosyl-N-formylglycinamide (R04325, EC 2.1.2.2). Catalysed by phosphoribosylglycinamide formyltransferase 1: GDR74_08500.
* 10-Formyltetrahydrofolate <=> Tetrahydrofolate. 10-Formyltetrahydrofolate + 1-(5'-Phosphoribosyl)-5-amino-4-imidazolecarboxamide <=> Tetrahydrofolate + 1-(5'-Phosphoribosyl)-5-formamido-4-imidazolecarboxamide (R04560, EC 2.1.2.3). Catalysed by phosphoribosylaminoimidazolecarboxamide formyltransferase / IMP cyclohydrolase: purH (GDR74_02105).
* Folate => Tetrahydrofolate. Tetrahydrofolate + 2 NAD+ <=> Folate + 2 NADH + 2 H+ (R00937, EC 1.5.1.3). Catalysed by dihydrofolate reductase: GDR74_07155.
* Folate => Tetrahydrofolate. Tetrahydrofolate + 2 NADP+ <=> Folate + 2 NADPH + 2 H+ (R00940, EC 1.5.1.3). Catalysed by dihydrofolate reductase: GDR74_07155.
* Folate <=> Dihydrofolate. Dihydrofolate + NAD+ <=> Folate + NADH + H+ (R02235, EC 1.5.1.3). Catalysed by dihydrofolate reductase: GDR74_07155.
* Folate <=> Dihydrofolate. Dihydrofolate + NADP+ <=> Folate + NADPH + H+ (R02236, EC 1.5.1.3). Catalysed by dihydrofolate reductase: GDR74_07155.

## Modules complete in this genome
* Glycine cleavage system (M00621)
